# Novobiocin biosynthesis - Erwinia pyri
KEGG pathway epi00401
Organism: Erwinia pyri (Prokaryotes > Bacteria > Enterobacteria > Erwinia)
Derived from the reference map by orthology, which does not show that the pathway is active here.
Class: Metabolism > Biosynthesis of other secondary metabolites

[Reactions]
  L-Tyrosine <=> 3-(4-Hydroxyphenyl)pyruvate. L-Tyrosine + 2-Oxoglutarate <=> 3-(4-Hydroxyphenyl)pyruvate + L-Glutamate (R00734, EC 2.6.1.1, 2.6.1.57, 2.6.1.9). Catalysed by aspartate aminotransferase: Q3V30_13950; histidinol-phosphate aminotransferase: hisC (Q3V30_07500); aromatic-amino-acid transaminase: Q3V30_19480.
  Prephenate => 3-(4-Hydroxyphenyl)pyruvate. Prephenate + NAD+ <=> 3-(4-Hydroxyphenyl)pyruvate + CO2 + NADH + H+ (R01728, EC 1.3.1.12). Catalysed by chorismate mutase / prephenate dehydrogenase: tyrA (Q3V30_05130).
